Pyruvate fermentation in Clostridium perfringens ATCC 13124

Class: Fermentation. Proteins placed by automatic annotation (unreviewed entries).

Sub-pathway: formate from pyruvate
Step 1 of 1: formate C-acetyltransferase (EC 2.3.1.54). Genes: pfl (CPF_1356, A0A0H2YS31)
  formate + acetyl-CoA = pyruvate + CoA [RHEA:11844]
